Organism: Colletotrichum simmondsii. Proteins placed by automatic annotation (unreviewed entries).

Member: succinate-semialdehyde dehydrogenase (NAD(+)) (EC 1.2.1.24); succinate-semialdehyde dehydrogenase [NAD(P)(+)] (EC 1.2.1.16); succinate-semialdehyde dehydrogenase (NADP(+)) (EC 1.2.1.79). Genes: CSIM01_12410 (A0A135RSM4), CSIM01_04504 (A0A135SQ13)
  succinate semialdehyde + NAD(+) + H2O = succinate + NADH + 2 H(+) [RHEA:13217]
  succinate semialdehyde + NADP(+) + H2O = succinate + NADPH + 2 H(+) [RHEA:13213]

Pathway: 4-aminobutanoate degradation (amino-acid degradation) in Colletotrichum simmondsii.
